L-ornithine biosynthesis I in Aureococcus anophagefferens
Subsystem of phaeogem Aureococcus anophagefferens, a genome-scale metabolic model of Aureococcus anophagefferens. It holds 5 reactions and 12 genes.

- N-acetyl-L-ornithine + H2O -> L-ornithine + acetate in the cytosol. N2-Acetyl-L-ornithine amidohydrolase, encoded by EGB06120.
- N-acetyl-L-ornithine + 2-oxoglutarate <-> L-glutamate + N-acetyl-L-glutamate 5-semialdehyde in the cytosol. N2-acetyl-L-ornithine:2-oxoglutarate 5-aminotransferase, encoded by (EGB07202) or (EGB10619).
- phosphate + N-acetyl-L-glutamate 5-semialdehyde + NADP+ <-> H+ + N-acetylglutamyl-phosphate + NADPH in the cytosol. N-Acetyl-L-glutamate-5-semialdehyde:NADP+ 5-oxidoreductase, encoded by (EGB05269) or (EGB06845) or (EGB05362).
- N-acetyl-L-glutamate + ATP <-> N-acetylglutamyl-phosphate + ADP in the cytosol. ATP:N-acetyl-L-glutamate 5-phosphotransferase, encoded by (EGB06845) or (EGB03186) or (EGB05269).
- L-glutamate + acetyl-CoA <-> H+ + N-acetyl-L-glutamate + coenzyme A in the cytosol. Acetyl-CoA:L-glutamate N-acetyltransferase, encoded by (EGB05281) or (EGB03779 and EGB09328) or (EGB07710) or (EGB07165) or (EGB05269).